Solute transport > carrier-mediated transport > CDF superfamily > CaCA family > cation antiporter (CAX)
Cucumis sativus L., MapMan bin assignment (PLAZA 5.0)

Identifier: 24.2.9.1.1
Parent bin: Solute transport > carrier-mediated transport > CDF superfamily > CaCA family

Genes assigned to this bin (6):
CsaV3_4G026260, CsaV3_3G003980, CsaV3_1G036160, CsaV3_3G031170, CsaV3_6G009790, CsaV3_3G033810
